Acetyl-CoA biosynthesis in Magnetospirillum moscoviense

Class: Metabolic intermediate biosynthesis. Proteins placed by automatic annotation (unreviewed entries).

Sub-pathway: acetyl-CoA from acetate
Step 1 of 2: acetate kinase (EC 2.7.2.1). Genes: ackA (A6A05_07620, A0A178MY02)
  acetate + ATP = acetyl phosphate + ADP [RHEA:11352]
